# Fatty acid biosynthesis - Alkalihalophilus pseudofirmus
KEGG pathway bpf00061
Organism: Alkalihalophilus pseudofirmus (Prokaryotes > Bacteria > Bacilli > Alkalihalophilus)
Projected from a reference pathway through KEGG orthologs, so not all of it need apply to this organism.
Class: Metabolism > Lipid metabolism

Fatty acid biosynthesis, elongation (module M00083, complete in this genome)
1) Acetyl-[acyl-carrier protein] + Malonyl-[acyl-carrier protein] => Acetoacetyl-[acp]. Acetyl-[acyl-carrier protein] + Malonyl-[acyl-carrier protein] <=> Acetoacetyl-[acp] + CO2 + Acyl-carrier protein (R04355, EC 2.3.1.179). Catalysed by 3-oxoacyl-[acyl-carrier-protein] synthase II: BpOF4_02085.
2) Acetoacetyl-[acp] <=> (3R)-3-Hydroxybutanoyl-[acyl-carrier protein]. (3R)-3-Hydroxybutanoyl-[acyl-carrier protein] + NADP+ <=> Acetoacetyl-[acp] + NADPH + H+ (R04533, EC 1.1.1.100). Catalysed by 3-oxoacyl-[acyl-carrier protein] reductase: fabG (BpOF4_00355), BpOF4_02390, fabG (BpOF4_03465), BpOF4_10840, sdr (BpOF4_13425), BpOF4_16105, BpOF4_19620.
3) (3R)-3-Hydroxybutanoyl-[acyl-carrier protein] <=> But-2-enoyl-[acyl-carrier protein]. (3R)-3-Hydroxybutanoyl-[acyl-carrier protein] <=> But-2-enoyl-[acyl-carrier protein] + H2O (R04428, EC 4.2.1.59). Catalysed by 3-hydroxyacyl-[acyl-carrier-protein] dehydratase: fabZ (BpOF4_06740).
4) But-2-enoyl-[acyl-carrier protein] <=> Butyryl-[acp]. Butyryl-[acp] + NAD+ <=> But-2-enoyl-[acyl-carrier protein] + NADH + H+ (R04429, EC 1.3.1.9). Catalysed by enoyl-[acyl-carrier protein] reductase I: BpOF4_01810. Alternatively: Butyryl-[acp] + NADP+ <=> But-2-enoyl-[acyl-carrier protein] + NADPH + H+ (R04430, EC 1.3.1.10, 1.3.1.104). Catalysed by enoyl-[acyl-carrier protein] reductase I: BpOF4_01810; enoyl-[acyl-carrier protein] reductase III: BpOF4_10865.
5) Butyryl-[acp] + Malonyl-[acyl-carrier protein] => 3-Oxohexanoyl-[acp]. Butyryl-[acp] + Malonyl-[acyl-carrier protein] <=> 3-Oxohexanoyl-[acp] + CO2 + Acyl-carrier protein (R04952, EC 2.3.1.179). Catalysed by 3-oxoacyl-[acyl-carrier-protein] synthase II: BpOF4_02085.
6) 3-Oxohexanoyl-[acp] <=> (3R)-3-Hydroxyhexanoyl-[acyl-carrier protein]. (3R)-3-Hydroxyhexanoyl-[acyl-carrier protein] + NADP+ <=> 3-Oxohexanoyl-[acp] + NADPH + H+ (R04953, EC 1.1.1.100). Catalysed by 3-oxoacyl-[acyl-carrier protein] reductase: fabG, BpOF4_02390, BpOF4_10840, sdr, BpOF4_16105, BpOF4_19620.
7) (3R)-3-Hydroxyhexanoyl-[acyl-carrier protein] <=> trans-Hex-2-enoyl-[acp]. (3R)-3-Hydroxyhexanoyl-[acyl-carrier protein] <=> trans-Hex-2-enoyl-[acp] + H2O (R04954, EC 4.2.1.59). Catalysed by 3-hydroxyacyl-[acyl-carrier-protein] dehydratase: fabZ.
8) trans-Hex-2-enoyl-[acp] <=> Hexanoyl-[acp]. Hexanoyl-[acp] + NAD+ <=> trans-Hex-2-enoyl-[acp] + NADH + H+ (R04955, EC 1.3.1.9). Catalysed by enoyl-[acyl-carrier protein] reductase I: BpOF4_01810. Alternatively: Hexanoyl-[acp] + NADP+ <=> trans-Hex-2-enoyl-[acp] + NADPH + H+ (R04956, EC 1.3.1.10, 1.3.1.104). Catalysed by enoyl-[acyl-carrier protein] reductase I: BpOF4_01810; enoyl-[acyl-carrier protein] reductase III: BpOF4_10865.
9) Hexanoyl-[acp] + Malonyl-[acyl-carrier protein] => 3-Oxooctanoyl-[acp]. Hexanoyl-[acp] + Malonyl-[acyl-carrier protein] <=> 3-Oxooctanoyl-[acp] + CO2 + Acyl-carrier protein (R04957, EC 2.3.1.179). Catalysed by 3-oxoacyl-[acyl-carrier-protein] synthase II: BpOF4_02085.
10) 3-Oxooctanoyl-[acp] <=> (3R)-3-Hydroxyoctanoyl-[acyl-carrier protein]. (3R)-3-Hydroxyoctanoyl-[acyl-carrier protein] + NADP+ <=> 3-Oxooctanoyl-[acp] + NADPH + H+ (R04536, EC 1.1.1.100). Catalysed by 3-oxoacyl-[acyl-carrier protein] reductase: fabG, BpOF4_02390, BpOF4_10840, sdr, BpOF4_16105, BpOF4_19620.
11) (3R)-3-Hydroxyoctanoyl-[acyl-carrier protein] <=> trans-Oct-2-enoyl-[acp]. (3R)-3-Hydroxyoctanoyl-[acyl-carrier protein] <=> trans-Oct-2-enoyl-[acp] + H2O (R04537, EC 4.2.1.59). Catalysed by 3-hydroxyacyl-[acyl-carrier-protein] dehydratase: fabZ.
12) trans-Oct-2-enoyl-[acp] <=> Octanoyl-[acp]. Octanoyl-[acp] + NAD+ <=> trans-Oct-2-enoyl-[acp] + NADH + H+ (R04958, EC 1.3.1.9). Catalysed by enoyl-[acyl-carrier protein] reductase I: BpOF4_01810. Alternatively: Octanoyl-[acp] + NADP+ <=> trans-Oct-2-enoyl-[acp] + NADPH + H+ (R04959, EC 1.3.1.10, 1.3.1.104). Catalysed by enoyl-[acyl-carrier protein] reductase I: BpOF4_01810; enoyl-[acyl-carrier protein] reductase III: BpOF4_10865.
13) Octanoyl-[acp] + Malonyl-[acyl-carrier protein] => 3-Oxodecanoyl-[acp]. Octanoyl-[acp] + Malonyl-[acyl-carrier protein] <=> 3-Oxodecanoyl-[acp] + CO2 + Acyl-carrier protein (R04960, EC 2.3.1.179). Catalysed by 3-oxoacyl-[acyl-carrier-protein] synthase II: BpOF4_02085.
14) 3-Oxodecanoyl-[acp] <=> (3R)-3-Hydroxydecanoyl-[acyl-carrier protein]. (3R)-3-Hydroxydecanoyl-[acyl-carrier protein] + NADP+ <=> 3-Oxodecanoyl-[acp] + NADPH (R04534, EC 1.1.1.100). Catalysed by 3-oxoacyl-[acyl-carrier protein] reductase: fabG, BpOF4_02390, BpOF4_10840, sdr, BpOF4_16105, BpOF4_19620.
15) (3R)-3-Hydroxydecanoyl-[acyl-carrier protein] <=> trans-Dec-2-enoyl-[acp]. (3R)-3-Hydroxydecanoyl-[acyl-carrier protein] <=> trans-Dec-2-enoyl-[acp] + H2O (R04535, EC 4.2.1.59). Catalysed by 3-hydroxyacyl-[acyl-carrier-protein] dehydratase: fabZ.
16) trans-Dec-2-enoyl-[acp] <=> Decanoyl-[acp]. Decanoyl-[acp] + NAD+ <=> trans-Dec-2-enoyl-[acp] + NADH + H+ (R04961, EC 1.3.1.9). Catalysed by enoyl-[acyl-carrier protein] reductase I: BpOF4_01810. Alternatively: Decanoyl-[acp] + NADP+ <=> trans-Dec-2-enoyl-[acp] + NADPH + H+ (R04962, EC 1.3.1.10, 1.3.1.104). Catalysed by enoyl-[acyl-carrier protein] reductase I: BpOF4_01810; enoyl-[acyl-carrier protein] reductase III: BpOF4_10865.
17) Decanoyl-[acp] + Malonyl-[acyl-carrier protein] => 3-Oxododecanoyl-[acp]. Decanoyl-[acp] + Malonyl-[acyl-carrier protein] <=> 3-Oxododecanoyl-[acp] + CO2 + Acyl-carrier protein (R04963, EC 2.3.1.179). Catalysed by 3-oxoacyl-[acyl-carrier-protein] synthase II: BpOF4_02085.
18) 3-Oxododecanoyl-[acp] <=> (3R)-3-Hydroxydodecanoyl-[acyl-carrier protein]. (3R)-3-Hydroxydodecanoyl-[acyl-carrier protein] + NADP+ <=> 3-Oxododecanoyl-[acp] + NADPH + H+ (R04964, EC 1.1.1.100). Catalysed by 3-oxoacyl-[acyl-carrier protein] reductase: fabG, BpOF4_02390, BpOF4_10840, sdr, BpOF4_16105, BpOF4_19620.
19) (3R)-3-Hydroxydodecanoyl-[acyl-carrier protein] <=> trans-Dodec-2-enoyl-[acp]. (3R)-3-Hydroxydodecanoyl-[acyl-carrier protein] <=> trans-Dodec-2-enoyl-[acp] + H2O (R04965, EC 4.2.1.59). Catalysed by 3-hydroxyacyl-[acyl-carrier-protein] dehydratase: fabZ.
20) trans-Dodec-2-enoyl-[acp] <=> Dodecanoyl-[acyl-carrier protein]. Dodecanoyl-[acyl-carrier protein] + NAD+ <=> trans-Dodec-2-enoyl-[acp] + NADH + H+ (R04724, EC 1.3.1.9). Catalysed by enoyl-[acyl-carrier protein] reductase I: BpOF4_01810. Alternatively: Dodecanoyl-[acyl-carrier protein] + NADP+ <=> trans-Dodec-2-enoyl-[acp] + NADPH + H+ (R04725, EC 1.3.1.10, 1.3.1.104). Catalysed by enoyl-[acyl-carrier protein] reductase I: BpOF4_01810; enoyl-[acyl-carrier protein] reductase III: BpOF4_10865.
21) Dodecanoyl-[acyl-carrier protein] + Malonyl-[acyl-carrier protein] => 3-Oxotetradecanoyl-[acp]. Dodecanoyl-[acyl-carrier protein] + Malonyl-[acyl-carrier protein] <=> 3-Oxotetradecanoyl-[acp] + CO2 + Acyl-carrier protein (R04726, EC 2.3.1.179). Catalysed by 3-oxoacyl-[acyl-carrier-protein] synthase II: BpOF4_02085.
22) 3-Oxotetradecanoyl-[acp] <=> (3R)-3-Hydroxytetradecanoyl-[acyl-carrier protein]. (3R)-3-Hydroxytetradecanoyl-[acyl-carrier protein] + NADP+ <=> 3-Oxotetradecanoyl-[acp] + NADPH + H+ (R04566, EC 1.1.1.100). Catalysed by 3-oxoacyl-[acyl-carrier protein] reductase: fabG, BpOF4_02390, BpOF4_10840, sdr, BpOF4_16105, BpOF4_19620.
23) (3R)-3-Hydroxytetradecanoyl-[acyl-carrier protein] <=> trans-Tetradec-2-enoyl-[acp]. (3R)-3-Hydroxytetradecanoyl-[acyl-carrier protein] <=> trans-Tetradec-2-enoyl-[acp] + H2O (R04568, EC 4.2.1.59). Catalysed by 3-hydroxyacyl-[acyl-carrier-protein] dehydratase: fabZ.
24) trans-Tetradec-2-enoyl-[acp] <=> Tetradecanoyl-[acp]. Tetradecanoyl-[acp] + NAD+ <=> trans-Tetradec-2-enoyl-[acp] + NADH + H+ (R04966, EC 1.3.1.9). Catalysed by enoyl-[acyl-carrier protein] reductase I: BpOF4_01810. Alternatively: Tetradecanoyl-[acp] + NADP+ <=> trans-Tetradec-2-enoyl-[acp] + NADPH + H+ (R04967, EC 1.3.1.10, 1.3.1.104). Catalysed by enoyl-[acyl-carrier protein] reductase I: BpOF4_01810; enoyl-[acyl-carrier protein] reductase III: BpOF4_10865.
25) Tetradecanoyl-[acp] + Malonyl-[acyl-carrier protein] => 3-Oxohexadecanoyl-[acp]. Tetradecanoyl-[acp] + Malonyl-[acyl-carrier protein] <=> 3-Oxohexadecanoyl-[acp] + CO2 + Acyl-carrier protein (R04968, EC 2.3.1.179). Catalysed by 3-oxoacyl-[acyl-carrier-protein] synthase II: BpOF4_02085.
26) 3-Oxohexadecanoyl-[acp] <=> (3R)-3-Hydroxypalmitoyl-[acyl-carrier protein]. (3R)-3-Hydroxypalmitoyl-[acyl-carrier protein] + NADP+ <=> 3-Oxohexadecanoyl-[acp] + NADPH + H+ (R04543, EC 1.1.1.100). Catalysed by 3-oxoacyl-[acyl-carrier protein] reductase: fabG, BpOF4_02390, BpOF4_10840, sdr, BpOF4_16105, BpOF4_19620.
27) (3R)-3-Hydroxypalmitoyl-[acyl-carrier protein] <=> trans-Hexadec-2-enoyl-[acp]. (3R)-3-Hydroxypalmitoyl-[acyl-carrier protein] <=> trans-Hexadec-2-enoyl-[acp] + H2O (R04544, EC 4.2.1.59). Catalysed by 3-hydroxyacyl-[acyl-carrier-protein] dehydratase: fabZ.
28) trans-Hexadec-2-enoyl-[acp] <=> Hexadecanoyl-[acp]. Hexadecanoyl-[acp] + NAD+ <=> trans-Hexadec-2-enoyl-[acp] + NADH + H+ (R04969, EC 1.3.1.9). Catalysed by enoyl-[acyl-carrier protein] reductase I: BpOF4_01810. Alternatively: Hexadecanoyl-[acp] + NADP+ <=> trans-Hexadec-2-enoyl-[acp] + NADPH + H+ (R04970, EC 1.3.1.10, 1.3.1.104). Catalysed by enoyl-[acyl-carrier protein] reductase I: BpOF4_01810; enoyl-[acyl-carrier protein] reductase III: BpOF4_10865.

Fatty acid biosynthesis, initiation (module M00082, complete in this genome)
1) Acetyl-CoA <=> Malonyl-CoA. ATP + Acetyl-CoA + HCO3- <=> ADP + Orthophosphate + Malonyl-CoA (R00742, EC 6.4.1.2). Catalysed by acetyl-CoA carboxylase, biotin carboxylase subunit: accC (BpOF4_01540), accA (BpOF4_11290); acetyl-CoA carboxylase carboxyl transferase subunit alpha: accA (BpOF4_03390); acetyl-CoA carboxylase carboxyl transferase subunit beta: accB (BpOF4_03395); acetyl-CoA carboxylase biotin carboxyl carrier protein: accB (BpOF4_01545), accB (BpOF4_02455), accB (BpOF4_11295).
2) Malonyl-CoA => Malonyl-[acyl-carrier protein]. Malonyl-CoA + Acyl-carrier protein <=> CoA + Malonyl-[acyl-carrier protein] (R01626, EC 2.3.1.39). Catalysed by [acyl-carrier-protein] S-malonyltransferase: fabD (BpOF4_00360).
3) From the substrate of step 1: Acetyl-CoA => Acetyl-[acyl-carrier protein]. Reaction R01624. No gene is listed for this step.
4) Acetyl-[acyl-carrier protein] + Malonyl-[acyl-carrier protein] => Acetoacetyl-[acp]. Reaction R04355 (BpOF4_02085), as in step 1 of module M00083.
  Alternative to steps 3-4: Acetyl-CoA + Malonyl-[acyl-carrier protein] => Acetoacetyl-[acp]. Acetyl-CoA + Malonyl-[acyl-carrier protein] <=> Acetoacetyl-[acp] + CoA + CO2 (R10707, EC 2.3.1.180). Catalysed by 3-oxoacyl-[acyl-carrier-protein] synthase III: fabHa (BpOF4_02090), fabHb (BpOF4_03935).

Further reactions
  Hexadecanoic acid => Palmitoyl-CoA. ATP + Hexadecanoic acid + CoA <=> AMP + Palmitoyl-CoA + Diphosphate (R01280, EC 6.2.1.3). Catalysed by long-chain-fatty-acid---CoA ligase: lcfA (BpOF4_03170), lcfA2 (BpOF4_03175), lcfB (BpOF4_13530), BpOF4_17655, yfhL (BpOF4_17895).
  Acyl-[acyl-carrier protein] + Malonyl-[acyl-carrier protein] => 3-Oxoacyl-[acyl-carrier protein]. Acyl-[acyl-carrier protein] + Malonyl-[acyl-carrier protein] <=> 3-Oxoacyl-[acyl-carrier protein] + CO2 + Acyl-carrier protein (R02768, EC 2.3.1.179). Catalysed by 3-oxoacyl-[acyl-carrier-protein] synthase II: BpOF4_02085.
  3-Oxoacyl-[acyl-carrier protein] <=> (3R)-3-Hydroxyacyl-[acyl-carrier protein]. (3R)-3-Hydroxyacyl-[acyl-carrier protein] + NADP+ <=> 3-Oxoacyl-[acyl-carrier protein] + NADPH + H+ (R02767, EC 1.1.1.100). Catalysed by 3-oxoacyl-[acyl-carrier protein] reductase: fabG, BpOF4_02390, BpOF4_10840, sdr, BpOF4_16105, BpOF4_19620.
  (3R)-3-Hydroxyacyl-[acyl-carrier protein] <=> trans-2,3-Dehydroacyl-[acyl-carrier protein]. (3R)-3-Hydroxyacyl-[acyl-carrier protein] <=> trans-2,3-Dehydroacyl-[acyl-carrier protein] + H2O (R10208, EC 4.2.1.59). Catalysed by 3-hydroxyacyl-[acyl-carrier-protein] dehydratase: fabZ.
  trans-2,3-Dehydroacyl-[acyl-carrier protein] <=> Acyl-[acyl-carrier protein]. Acyl-[acyl-carrier protein] + NAD+ <=> trans-2,3-Dehydroacyl-[acyl-carrier protein] + NADH + H+ (R01403, EC 1.3.1.9). Catalysed by enoyl-[acyl-carrier protein] reductase I: BpOF4_01810.
  trans-2,3-Dehydroacyl-[acyl-carrier protein] <=> Acyl-[acyl-carrier protein]. Acyl-[acyl-carrier protein] + NADP+ <=> trans-2,3-Dehydroacyl-[acyl-carrier protein] + NADPH + H+ (R01404, EC 1.3.1.10, 1.3.1.104). Catalysed by enoyl-[acyl-carrier protein] reductase I: BpOF4_01810; enoyl-[acyl-carrier protein] reductase III: BpOF4_10865.
  Hexadecanoyl-[acp] + Malonyl-[acyl-carrier protein] => 3-Oxostearoyl-[acp]. Hexadecanoyl-[acp] + Malonyl-[acyl-carrier protein] <=> 3-Oxostearoyl-[acp] + Acyl-carrier protein + CO2 (R07762, EC 2.3.1.179). Catalysed by 3-oxoacyl-[acyl-carrier-protein] synthase II: BpOF4_02085.
  3-Oxostearoyl-[acp] <=> (3R)-3-Hydroxyoctadecanoyl-[acyl-carrier protein]. 3-Oxostearoyl-[acp] + NADPH + H+ <=> (3R)-3-Hydroxyoctadecanoyl-[acyl-carrier protein] + NADP+ (R07763, EC 1.1.1.100). Catalysed by 3-oxoacyl-[acyl-carrier protein] reductase: fabG, BpOF4_02390, BpOF4_10840, sdr, BpOF4_16105, BpOF4_19620.
  (3R)-3-Hydroxyoctadecanoyl-[acyl-carrier protein] <=> (2E)-Octadecenoyl-[acp]. (3R)-3-Hydroxyoctadecanoyl-[acyl-carrier protein] <=> (2E)-Octadecenoyl-[acp] + H2O (R07764, EC 2.3.1.-, 4.2.1.-). Catalysed by 3-hydroxyacyl-[acyl-carrier-protein] dehydratase: fabZ.
  (2E)-Octadecenoyl-[acp] <=> Octadecanoyl-[acyl-carrier protein]. (2E)-Octadecenoyl-[acp] + NADH + H+ <=> Octadecanoyl-[acyl-carrier protein] + NAD+ (R07765, EC 1.3.1.9). Catalysed by enoyl-[acyl-carrier protein] reductase I: BpOF4_01810.
  Long-chain fatty acid => Long-chain acyl-CoA. ATP + Long-chain fatty acid + CoA <=> AMP + Diphosphate + Long-chain acyl-CoA (R00390, EC 6.2.1.3). Catalysed by long-chain-fatty-acid---CoA ligase: lcfA, lcfA2, lcfB, BpOF4_17655, yfhL.

Compounds on the reference map, across all species
Acetyl-CoA; Malonyl-CoA; Palmitoyl-CoA; Acyl-[acyl-carrier protein]; Acyl-carrier protein; Hexadecanoic acid; Malonate; Long-chain fatty acid; 3-Oxoacyl-[acyl-carrier protein]; trans-2,3-Dehydroacyl-[acyl-carrier protein]; (9Z)-Octadecenoic acid; Oleoyl-[acyl-carrier protein]; Malonyl-[acyl-carrier protein]; (3R)-3-Hydroxyacyl-[acyl-carrier protein]; Octadecanoic acid; Decanoic acid; Dodecanoic acid; Long-chain acyl-CoA; Acetyl-[acyl-carrier protein]; Octadecanoyl-[acyl-carrier protein]; cis-Dec-3-enoyl-[acp]; But-2-enoyl-[acyl-carrier protein]; (3R)-3-Hydroxybutanoyl-[acyl-carrier protein]; (3R)-3-Hydroxydecanoyl-[acyl-carrier protein]; (3R)-3-Hydroxyoctanoyl-[acyl-carrier protein]; (3R)-3-Hydroxypalmitoyl-[acyl-carrier protein]; (3R)-3-Hydroxytetradecanoyl-[acyl-carrier protein]; Dodecanoyl-[acyl-carrier protein]; Acetoacetyl-[acp]; Butyryl-[acp]; 3-Oxohexanoyl-[acp]; (3R)-3-Hydroxyhexanoyl-[acyl-carrier protein]; trans-Hex-2-enoyl-[acp]; Hexanoyl-[acp]; 3-Oxooctanoyl-[acp]; trans-Oct-2-enoyl-[acp]; Octanoyl-[acp]; 3-Oxodecanoyl-[acp]; trans-Dec-2-enoyl-[acp]; Decanoyl-[acp]; 3-Oxododecanoyl-[acp]; (3R)-3-Hydroxydodecanoyl-[acyl-carrier protein]; trans-Dodec-2-enoyl-[acp]; 3-Oxotetradecanoyl-[acp]; trans-Tetradec-2-enoyl-[acp]; Tetradecanoyl-[acp]; 3-Oxohexadecanoyl-[acp]; trans-Hexadec-2-enoyl-[acp]; Hexadecanoyl-[acp]; Octanoic acid; Tetradecanoic acid; (9Z)-Hexadecenoic acid; 3-Oxostearoyl-[acp]; (3R)-3-Hydroxyoctadecanoyl-[acyl-carrier protein]; (2E)-Octadecenoyl-[acp]; Hexadecenoyl-[acyl-carrier protein]; Long-chain acyl-[acyl-carrier protein]; n-7 Unsaturated acyl-[acyl-carrier protein]

Modules complete in this genome
  beta-Oxidation, acyl-CoA synthesis (M00086)
  Fatty acid biosynthesis, initiation (M00082)
  Fatty acid biosynthesis, elongation (M00083)

Related pathways
  Citrate cycle (TCA cycle); Fatty acid degradation; Mycolic acid biosynthesis; beta-Alanine metabolism; Glycerolipid metabolism; Glycerophospholipid metabolism; Pyruvate metabolism; Lipoic acid metabolism
